Organism: Albimonas pacifica. Proteins placed by automatic annotation (unreviewed entries).

Sub-pathway: heme O from protoheme
Step 1 of 1: heme o synthase (EC 2.5.1.141). Genes: ctaB (SAMN05216258_110238, A0A1I3LZE3)
  heme b + (2E,6E)-farnesyl diphosphate + H2O = Fe(II)-heme o + diphosphate [RHEA:28070]

Pathway: heme O biosynthesis (porphyrin-containing compound metabolism) in Albimonas pacifica.
